Organism: Magnolia biondii
Source: MapMan bin assignment (PLAZA 5.0)

Subunit alpha (3):
MBI01_g10304_MAGBIO, MBI04_g06994_MAGBIO, MBI09_g26162_MAGBIO

Subunit beta (2):
MBI16_g11661_MAGBIO MBI19_g19066_MAGBIO

MapMan bin: Cellular respiration > oxidative phosphorylation > cytochrome c reductase complex > peptidase component MPP heterodimer
Identifier: 2.4.3.3
Parent bin: Cellular respiration > oxidative phosphorylation > cytochrome c reductase complex
Child terms with annotated genes: Cellular respiration > oxidative phosphorylation > cytochrome c reductase complex > peptidase component MPP heterodimer > subunit alpha (3); Cellular respiration > oxidative phosphorylation > cytochrome c reductase complex > peptidase component MPP heterodimer > subunit beta (2)
